# Enzyme classification > EC_5 isomerases

Organism: Lonicera japonica
Source: MapMan bin assignment (PLAZA 5.0)

Enzyme classification > EC_5 isomerases > EC_5.2 cis-trans-isomerase (3):
Lj1A56T61, Lj2A1207T69, Lj8A187T28

Enzyme classification > EC_5 isomerases > EC_5.3 intramolecular oxidoreductase (2):
- Lj8A84T92
- Lj9A689G39

Enzyme classification > EC_5 isomerases > EC_5.4 intramolecular transferase (4):
- Lj1C638T10
- Lj2C54T9
- Lj6A64G34
- Lj7C362T2

Identifier: 50.5
Parent bin: Enzyme classification
Child terms with annotated genes: Enzyme classification > EC_5 isomerases > EC_5.2 cis-trans-isomerase (3); Enzyme classification > EC_5 isomerases > EC_5.3 intramolecular oxidoreductase (2); Enzyme classification > EC_5 isomerases > EC_5.4 intramolecular transferase (4)
